Organism: Yersinia pseudotuberculosis IP 32953. Proteins placed by automatic annotation (unreviewed entries).

Other members. Genes: ubiK (YPTB3405, Q665V5), ubiH (YPTB3184, Q666R3), visC (YPTB3183, Q666R4), ubiF (YPTB1114, Q66DD2), ubiT (YPTB0496, Q66F44), ubiU (YPTB0495, Q66F45), ubiV (YPTB0494, Q66F46), ubiJ (YPTB0256, Q66FS9)

Pathway: ubiquinone biosynthesis (cofactor biosynthesis) in Yersinia pseudotuberculosis IP 32953.
